Organism: Arabidopsis thaliana
Source: MapMan bin assignment (PLAZA 5.0)

Genes assigned to this bin (1):
- AT2G36930 (zinc finger (C2H2 type) family protein)

MapMan bin: Protein biosynthesis > ribosome biogenesis > large ribosomal subunit (LSU) > LSU processome > pre-60S ribosomal subunit nuclear export > export factor (Bud20)
Identifier: 17.1.2.2.2.3
Parent bin: Protein biosynthesis > ribosome biogenesis > large ribosomal subunit (LSU) > LSU processome > pre-60S ribosomal subunit nuclear export
